Organism: Solanum tuberosum
Source: MapMan bin assignment (PLAZA 5.0)

ATPase component (1):
- LOC102603889 (fidgetin-like protein 1)

MapMan bin: Cell cycle organisation > mitosis and meiosis > meiotic recombination > meiotic crossover > FIGL1-FLIP meiotic crossover regulator complex
Identifier: 13.3.5.5.5
Parent bin: Cell cycle organisation > mitosis and meiosis > meiotic recombination > meiotic crossover
Child terms with annotated genes: Cell cycle organisation > mitosis and meiosis > meiotic recombination > meiotic crossover > FIGL1-FLIP meiotic crossover regulator complex > ATPase component FIGL1 (1)
